Organism: Amphilophus citrinellus. Proteins placed by automatic annotation (unreviewed entries).

Member: phosphatidylinositol-4,5-bisphosphate 3-kinase (EC 2.7.1.153). Genes: ENSACIG00000003874.1 (A0A3Q0R4A5)
  a 1,2-diacyl-sn-glycero-3-phospho-(1D-myo-inositol-4,5-bisphosphate) + ATP = a 1,2-diacyl-sn-glycero-3-phospho-(1D-myo-inositol-3,4,5-trisphosphate) + ADP + H(+) [RHEA:21292]
Member: phosphatidylinositol-4,5-bisphosphate 3-kinase (EC 2.7.1.153); non-specific serine/threonine protein kinase (EC 2.7.11.1). Genes: ENSACIG00000003131.1 (A0A3Q0QWV5)
  a 1,2-diacyl-sn-glycero-3-phospho-(1D-myo-inositol-4,5-bisphosphate) + ATP = a 1,2-diacyl-sn-glycero-3-phospho-(1D-myo-inositol-3,4,5-trisphosphate) + ADP + H(+) [RHEA:21292]
  L-seryl-[protein] + ATP = O-phospho-L-seryl-[protein] + ADP + H(+) [RHEA:17989]
Member: phosphatidylinositol-4,5-bisphosphate 3-kinase (EC 2.7.1.153); non-specific serine/threonine protein kinase (EC 2.7.11.1); phosphatidylinositol 3-kinase (EC 2.7.1.137); phosphatidylinositol-4-phosphate 3-kinase (EC 2.7.1.154). Genes: ENSACIG00000022913.1 (A0A3Q0T472)
  a 1,2-diacyl-sn-glycero-3-phospho-(1D-myo-inositol-4,5-bisphosphate) + ATP = a 1,2-diacyl-sn-glycero-3-phospho-(1D-myo-inositol-3,4,5-trisphosphate) + ADP + H(+) [RHEA:21292]
  L-seryl-[protein] + ATP = O-phospho-L-seryl-[protein] + ADP + H(+) [RHEA:17989]
  a 1,2-diacyl-sn-glycero-3-phospho-(1D-myo-inositol) + ATP = a 1,2-diacyl-sn-glycero-3-phospho-(1D-myo-inositol-3-phosphate) + ADP + H(+) [RHEA:12709]
  a 1,2-diacyl-sn-glycero-3-phospho-(1D-myo-inositol 4-phosphate) + ATP = a 1,2-diacyl-sn-glycero-3-phospho-(1D-myo-inositol-3,4-bisphosphate) + ADP + H(+) [RHEA:18373]
Member: phosphatidylinositol-4,5-bisphosphate 3-kinase (EC 2.7.1.153); non-specific serine/threonine protein kinase (EC 2.7.11.1); phosphatidylinositol 3-kinase (EC 2.7.1.137). Genes: ENSACIG00000001123.1 (A0A3Q0QVY8)
  a 1,2-diacyl-sn-glycero-3-phospho-(1D-myo-inositol-4,5-bisphosphate) + ATP = a 1,2-diacyl-sn-glycero-3-phospho-(1D-myo-inositol-3,4,5-trisphosphate) + ADP + H(+) [RHEA:21292]
  L-seryl-[protein] + ATP = O-phospho-L-seryl-[protein] + ADP + H(+) [RHEA:17989]
  1-octadecanoyl-2-(5Z,8Z,11Z,14Z)-eicosatetraenoyl-sn-glycero-3-phospho-1D-myo-inositol 4,5-bisphosphate + ATP = 1-octadecanoyl-2-(5Z,8Z,11Z,14Z-eicosatetraenoyl)-sn-glycero-3-phospho-(1D-myo-inositol 3,4,5-triphosphate) + ADP + H(+) [RHEA:43396]
  a 1,2-diacyl-sn-glycero-3-phospho-(1D-myo-inositol) + ATP = a 1,2-diacyl-sn-glycero-3-phospho-(1D-myo-inositol-3-phosphate) + ADP + H(+) [RHEA:12709]
  1,2-dioctanoyl-sn-glycero-3-phospho-(1D-myo-inositol-4,5-bisphosphate) + ATP = 1,2-dioctanoyl-sn-glycero-3-phospho-(1D-myo-inositol-3,4,5-trisphosphate) + ADP + H(+) [RHEA:55632]

Pathway: phosphatidylinositol phosphate biosynthesis (phospholipid metabolism) in Amphilophus citrinellus.
